MapMan bin: Amino acid metabolism > biosynthesis > glutamate family > glutamate-derived amino acids > ornithine > N2-acetylornithine aminotransferase
Species: Saccharum spontaneum
Database: MapMan bin assignment (PLAZA 5.0)
Identifier: 4.1.1.1.1.4
Parent bin: Amino acid metabolism > biosynthesis > glutamate family > glutamate-derived amino acids > ornithine

Genes assigned to this bin (3):
- Sspon.07G0014250-1A
- Sspon.07G0014250-3D
- Sspon.07G0014250-2B
